Carotenoid biosynthesis

Organism: Corchorus capsularis
Source: Plant Reactome R-CCP-1119449; GO: carotenoid biosynthetic process (GO:0016117)

Inferred computationally, by protein orthology, from the curated rice pathway; names of forms and residue numbers follow that pathway's proteins.

Parent pathway: Secondary metabolism

Steps, following the curated links (steps without a link are placed after those that make their inputs):

Step 1. Carotene 7,8-desaturase
Reaction: O2 + hydrogen donor + neurosporene -> hydrogen acceptor + trans-lycopene + H2O
Compartment: plastid stroma
Enzyme or catalyst: CCACVL1_27354, 9,9'-di-cis-zeta-carotene desaturase activity (EC 1.3.5.6)
Where:
  trans-lycopene = lycopene
Leads to: step 2

Step 2. trans-lycopene->gamma-carotene
Reaction: trans-lycopene -> gamma-carotene
Compartment: plastid stroma
Enzyme or catalyst: CCACVL1_25554
Leads to: step 3

Step 3. gamma-carotene->beta-carotene
Reaction: gamma-carotene -> beta-carotene
Compartment: plastid stroma
Enzyme or catalyst: CCACVL1_25554

Step 4. zeaxanthin+NAD(P)H+H++O2->antheraxanthin+NAD(P)++H2O
Reaction: zeaxanthin + NAD(P)H + O2 + H+ -> antheraxanthin + NAD(P)+ + H2O
Compartment: plastid stroma
Where:
  NAD(P)H = any of NADH, NADPH
  NAD(P)+ = any of NAD+, NADP+
Leads to: step 5

Step 5. antheraxanthin+NAD(P)H+H++O2->violaxanthin+NAD(P)++H2O
Reaction: antheraxanthin + NAD(P)H + O2 + H+ -> violaxanthin + NAD(P)+ + H2O
Compartment: plastid stroma
Enzyme or catalyst: CCACVL1_26372, zeaxanthin epoxidase activity (EC 1.14.15.21)
Where:
  violaxanthin = all-trans-violaxanthin
Leads to: step 6

Step 6. violaxanthin+L-ascorbate->antheraxanthin+L-dehydro-ascorbate+H2O
Reaction: violaxanthin + L-ascorbate -> antheraxanthin + L-dehydro-ascorbate + H2O
Compartment: plastid stroma
Enzyme or catalyst: CCACVL1_26894 [cytosol], violaxanthin de-epoxidase activity (EC 1.23.5.1)
Leads to: step 5

Step 7. Geranylgeranyl-diphosphate geranylgeranyltransferase
Reaction: 2 geranylgeranyl diphosphate -> prephytoene diphosphate + PPi
Compartment: plastid stroma
Enzyme or catalyst: CCACVL1_24598, 15-cis-phytoene synthase activity
Where:
  geranylgeranyl diphosphate = 2-trans,6-trans,10-trans-geranylgeranyl diphosphate
  prephytoene diphosphate = (1R,2R,3R)-prephytoene diphosphate
Leads to: step 8

Step 8. prephytoene diphosphate->phytoene+diphosphate
Reaction: prephytoene diphosphate -> phytoene + PPi
Compartment: plastid stroma
Enzyme or catalyst: CCACVL1_24598, 15-cis-phytoene synthase activity
Where:
  phytoene = all-trans-phytoene

Step 9. delta-carotene->alpha-carotene
Reaction: delta-carotene -> alpha-carotene
Compartment: plastid stroma
Enzyme or catalyst: CCACVL1_25554

Step 10. zeinoxanthin+NADPH+O2->lutein+NADP++H2O
Reaction: zeinoxanthin + O2 + NADPH -> lutein + H2O + NADP+
Compartment: plastid stroma
Enzyme or catalyst: CCACVL1_12148

Participating genes (6): CCACVL1_12148, CCACVL1_24598, CCACVL1_25554, CCACVL1_26372, CCACVL1_26894, CCACVL1_27354